One subsystem of EMBL GEMs Listeria monocytogenes EGD e, a genome-scale metabolic model of Listeria monocytogenes EGD e: 4 reactions and 4 genes.
The model file names no subsystems; reactions are grouped by the subsystem or pathway that their identifiers have in BiGG, VMH, KEGG or MetaCyc, so a group may be only a fragment of its pathway.

reaction | equation | compartment | EC | gene rule | PMID
Adenylate kinase (Inorganic triphosphate) | AMP + Inorganic triphosphate <-> ADP + Diphosphate | cytosol | 2.7.4.3 | NP_466134.1 | -
CMP deaminase | CMP + H+ + H2O -> Ammonium + UMP | cytosol | 3.5.4.12 | NP_465008.1 | -
CTP synthase  NH3 | ATP + Ammonium + UTP -> ADP + CTP + 2 H+ + Phosphate | cytosol | 6.3.4.2 | NP_466082.1 | -
5-Methylcytosine aminohydrolase | H+ + H2O + 5-Methylcytosine <-> Ammonium + Thymine | cytosol | 3.5.4.1 | NP_466241.1 | -

Subsystem: Nucleotide Metabolism